Organism: Runella slithyformis DSM 19594. Proteins placed by automatic annotation (unreviewed entries).

Sub-pathway: L-homocysteine from O-succinyl-L-homoserine
Step 1 of 1. Genes: metZ (Runsl_2129, A0A7U4E5J2)
  O-succinyl-L-homoserine + hydrogen sulfide = L-homocysteine + succinate [RHEA:27826]

Sub-pathway: L-homoserine from L-aspartate
Step 1 of 3: aspartate kinase (EC 2.7.2.4). Genes: Runsl_1054 (A0A7U3ZHX5)
  L-aspartate + ATP = 4-phospho-L-aspartate + ADP [RHEA:23776]
Step 1 of 3: aspartate kinase (EC 2.7.2.4); homoserine dehydrogenase (EC 1.1.1.3). Genes: Runsl_0408 (A0A7U4E474)
  L-aspartate + ATP = 4-phospho-L-aspartate + ADP [RHEA:23776]
  L-homoserine + NAD(+) = L-aspartate 4-semialdehyde + NADH + H(+) [RHEA:15757]
  L-homoserine + NADP(+) = L-aspartate 4-semialdehyde + NADPH + H(+) [RHEA:15761]
Step 2 of 3: aspartate-semialdehyde dehydrogenase (EC 1.2.1.11). Genes: asd (Runsl_2821, A0A7U4E6F8)
  L-aspartate 4-semialdehyde + phosphate + NADP(+) = 4-phospho-L-aspartate + NADPH + H(+) [RHEA:24284]

Sub-pathway: L-methionine from L-homocysteine (MetH route)
Step 1 of 1: methionine synthase (EC 2.1.1.13). Genes: Runsl_5296 (A0A7U3ZQS3)
  (6S)-5-methyl-5,6,7,8-tetrahydrofolate + L-homocysteine = (6S)-5,6,7,8-tetrahydrofolate + L-methionine [RHEA:11172]

Sub-pathway: O-acetyl-L-homoserine from L-homoserine
Step 1 of 1: homoserine O-acetyltransferase (EC 2.3.1.31). Genes: metXA (Runsl_5310, A0A7U3ZQP1)
  L-homoserine + acetyl-CoA = O-acetyl-L-homoserine + CoA [RHEA:13701]

Pathway: L-methionine biosynthesis via de novo pathway (amino-acid biosynthesis) in Runella slithyformis DSM 19594.
